A KEGG organism pathway
Organism: Streptomyces luteireticuli (Prokaryotes > Bacteria > Actinomycetota > Streptomyces)
Projected from a reference pathway through KEGG orthologs, so not all of it need apply to this organism.

## Reaction sequence 1
Step 1: L-Methionine => S-Adenosyl-L-methionine. Orthophosphate + Diphosphate + S-Adenosyl-L-methionine <=> ATP + L-Methionine + H2O (R00177, EC 2.5.1.6). Catalysed by S-adenosylmethionine synthetase: AB8735_01545, metK (AB8735_08065).
Step 2: S-Adenosyl-L-methionine => S-Adenosyl-L-homocysteine. S-Adenosyl-L-methionine + DNA cytosine <=> S-Adenosyl-L-homocysteine + 5-Methylcytosine in DNA (R04858, EC 2.1.1.37). Catalysed by DNA (cytosine-5)-methyltransferase 1: AB8735_12490, AB8735_12910, AB8735_14655, AB8735_18460, AB8735_38680.
Step 3: S-Adenosyl-L-homocysteine => L-Homocysteine. S-Adenosyl-L-homocysteine + H2O <=> Adenosine + L-Homocysteine (R00192, EC 3.13.2.1). Catalysed by adenosylhomocysteinase: ahcY (AB8735_15935).
Step 4: L-Serine + L-Homocysteine => L-Cystathionine. L-Serine + L-Homocysteine <=> L-Cystathionine + H2O (R01290, EC 4.2.1.22). Catalysed by cystathionine beta-synthase: AB8735_16235.

## Reaction sequence 2 (genes listed for only part of it)
Step 1: Tetrahydrofolate <=> 5,10-Methylenetetrahydrofolate. 5,10-Methylenetetrahydrofolate + Glycine + H2O <=> Tetrahydrofolate + L-Serine (R00945, EC 2.1.2.1). Catalysed by glycine hydroxymethyltransferase: glyA (AB8735_25560), glyA (AB8735_26205).
Step 2: 5,10-Methylenetetrahydrofolate <=> 5,10-Methenyltetrahydrofolate. 5,10-Methylenetetrahydrofolate + NADP+ <=> 5,10-Methenyltetrahydrofolate + NADPH (R01220, EC 1.5.1.5). Catalysed by methylenetetrahydrofolate dehydrogenase (NADP+) / methenyltetrahydrofolate cyclohydrolase: AB8735_05990, AB8735_22670.
Step 3: 5,10-Methenyltetrahydrofolate <=> 10-Formyltetrahydrofolate. 5,10-Methenyltetrahydrofolate + H2O <=> 10-Formyltetrahydrofolate + H+ (R01655, EC 3.5.4.9). Catalysed by methylenetetrahydrofolate dehydrogenase (NADP+) / methenyltetrahydrofolate cyclohydrolase: AB8735_05990, AB8735_22670; methenyltetrahydrofolate cyclohydrolase: AB8735_05985.
Step 4: 10-Formyltetrahydrofolate <=> Tetrahydrofolate. Reaction R00943. No gene is listed for this step.

## Further reactions
  L-Cystathionine => L-Cysteine. L-Cystathionine + H2O <=> L-Cysteine + Ammonia + 2-Oxobutanoate (R01001, EC 4.4.1.1). Catalysed by cystathionine gamma-lyase: AB8735_03870.
  Betaine aldehyde => Betaine. Betaine aldehyde + NAD+ + H2O <=> Betaine + NADH + 2 H+ (R02565, EC 1.2.1.8). Catalysed by betaine-aldehyde dehydrogenase: AB8735_22720, AB8735_27100.
  Betaine aldehyde => Betaine. Betaine aldehyde + NADP+ + H2O <=> Betaine + NADPH + 2 H+ (R02566, EC 1.2.1.8). Catalysed by betaine-aldehyde dehydrogenase: AB8735_22720, AB8735_27100.
  5-Methyltetrahydrofolate <=> Tetrahydrofolate. 5-Methyltetrahydrofolate + L-Homocysteine <=> Tetrahydrofolate + L-Methionine (R00946, EC 2.1.1.13). Catalysed by 5-methyltetrahydrofolate--homocysteine methyltransferase: metH (AB8735_09095).
  Tetrahydrofolate <=> 5,10-Methylenetetrahydrofolate. [Protein]-S8-aminomethyldihydrolipoyllysine + Tetrahydrofolate <=> Dihydrolipoylprotein + 5,10-Methylenetetrahydrofolate + Ammonia (R04125, EC 2.1.2.10). Catalysed by glycine cleavage system T protein (aminomethyltransferase): gcvT (AB8735_26215).
  5,10-Methylenetetrahydrofolate <=> Tetrahydrofolate. 5,10-Methylenetetrahydrofolate + dUMP + NADPH + H+ <=> Tetrahydrofolate + dTMP + NADP+ (R06613, EC 2.1.1.148). Catalysed by thymidylate synthase (FAD): thyX (AB8735_27415), thyX (AB8735_30810).
  5,10-Methylenetetrahydrofolate => 5-Methyltetrahydrofolate. 5-Methyltetrahydrofolate + NAD+ <=> 5,10-Methylenetetrahydrofolate + NADH + H+ (R07168, EC 1.5.1.54). Catalysed by methylenetetrahydrofolate reductase (NADH): metF (AB8735_11100).
  5,10-Methenyltetrahydrofolate => Folinic acid. Folinic acid <=> 5,10-Methenyltetrahydrofolate + H2O (R02300, EC 2.1.2.10). Catalysed by glycine cleavage system T protein (aminomethyltransferase): gcvT.
  Folinic acid => 5,10-Methenyltetrahydrofolate. ATP + Folinic acid + H+ <=> ADP + Orthophosphate + 5,10-Methenyltetrahydrofolate (R02301, EC 6.3.3.2). Catalysed by 5-formyltetrahydrofolate cyclo-ligase: AB8735_16745.
  5,10-Methenyltetrahydrofolate => Tetrahydrofolate. 5'-Phosphoribosylglycinamide + 5,10-Methenyltetrahydrofolate + H2O <=> 5'-Phosphoribosyl-N-formylglycinamide + Tetrahydrofolate (R04326, EC 2.1.2.2). Catalysed by phosphoribosylglycinamide formyltransferase 1: purN (AB8735_22655).
  10-Formyltetrahydrofolate => Tetrahydrofolate. 10-Formyltetrahydrofolate + H2O <=> Formate + Tetrahydrofolate (R00944, EC 3.5.1.10). Catalysed by formyltetrahydrofolate deformylase: purU (AB8735_22480).
  10-Formyltetrahydrofolate <=> Tetrahydrofolate. 10-Formyltetrahydrofolate + 5'-Phosphoribosylglycinamide <=> Tetrahydrofolate + 5'-Phosphoribosyl-N-formylglycinamide (R04325, EC 2.1.2.2). Catalysed by phosphoribosylglycinamide formyltransferase 1: purN.
  10-Formyltetrahydrofolate <=> Tetrahydrofolate. 10-Formyltetrahydrofolate + 1-(5'-Phosphoribosyl)-5-amino-4-imidazolecarboxamide <=> Tetrahydrofolate + 1-(5'-Phosphoribosyl)-5-formamido-4-imidazolecarboxamide (R04560, EC 2.1.2.3). Catalysed by phosphoribosylaminoimidazolecarboxamide formyltransferase / IMP cyclohydrolase: purH (AB8735_22660).
  L-Homocysteine => L-Methionine. S-Methyl-L-methionine + L-Homocysteine <=> 2 L-Methionine (R11063, EC 2.1.1.10). Catalysed by homocysteine S-methyltransferase: mmuM (AB8735_28335).

## Other genes on the map
  gcvP (AB8735_07405): (GenBank) aminomethyl-transferring glycine dehydrogenase [K00281; EC 1.4.4.2]
  lpdA (AB8735_11435): (GenBank) dihydrolipoyl dehydrogenase [K00382; EC 1.8.1.4]
  gcvH (AB8735_26210): (GenBank) glycine cleavage system protein GcvH [K02437]

Name of this pathway: One carbon pool by folate - Streptomyces luteireticuli
KEGG pathway slua00670
Class: Metabolism > Metabolism of cofactors and vitamins

## Modules complete in this genome
  Methionine degradation (M00035)
  Cysteine biosynthesis, homocysteine + serine => cysteine (M00338)
  Glycine cleavage system (M00621)
